Adenosylcobalamin biosynthesis in Prevotella intermedia

Class: Cofactor biosynthesis. Proteins placed by automatic annotation (unreviewed entries).

Sub-pathway: adenosylcobalamin from cob(II)yrinate a,c-diamide
Step 2 of 7: corrinoid adenosyltransferase (EC 2.5.1.17). Genes: D2S45_01500 (A0A1P8JJB9)
  2 cob(II)alamin + reduced [electron-transfer flavoprotein] + 2 ATP = 2 adenosylcob(III)alamin + 2 triphosphate + oxidized [electron-transfer flavoprotein] + 3 H(+) [RHEA:28671]
  2 cob(II)yrinate a,c diamide + reduced [electron-transfer flavoprotein] + 2 ATP = 2 adenosylcob(III)yrinate a,c-diamide + 2 triphosphate + oxidized [electron-transfer flavoprotein] + 3 H(+) [RHEA:11528]
